Organism: Miscanthus sinensis
Source: MapMan bin assignment (PLAZA 5.0)

Genes assigned to this bin (5):
Misin05G224600, Misin07G538100, Misin08G327800, Misin18G128100, MisinT441400

MapMan bin: Protein modification > targeting peptide maturation > plastid > carboxy-terminal processing peptidase (CtpA)
Identifier: 18.11.3.3
Parent bin: Protein modification > targeting peptide maturation > plastid
